Lipopolysaccharide biosynthesis in Henriciella mobilis

Class: Bacterial outer membrane biogenesis. Proteins placed by automatic annotation (unreviewed entries).

Member: 3-deoxy-8-phosphooctulonate synthase (EC 2.5.1.55). Genes: D1223_00240 (A0A399RR41)
  D-arabinose 5-phosphate + phosphoenolpyruvate + H2O = 3-deoxy-alpha-D-manno-2-octulosonate-8-phosphate + phosphate [RHEA:14053]
